Organism: Solanum lycopersicum

Inferred computationally, by protein orthology, from the curated rice pathway; names of forms and residue numbers follow that pathway's proteins.

Steps:

1. pyruvate + CoA-SH + NAD+ => acetyl-CoA + CO2 + NADH + H+
Inputs: PYR + CoA-SH + NAD+
Outputs: Ac-CoA + CO2 + NADH + H+
Compartment: mitochondrial matrix
Enzyme or catalyst: PDH complex, obsolete pyruvate dehydrogenase activity
Where:
  PYR = pyruvate
  CoA-SH = coenzyme A(4-)
  Ac-CoA = acetyl-CoA(4-)
  PDH complex = complex of 12 LPD E3:FAD complex, 20 PDH E1 heterotetramer, 20 PDH E2 trimer
  LPD E3:FAD complex = complex of FAD, Homologues of LPDE3-1 (LOC_OS01G22520.1)
  Homologues of LPDE3-1 (LOC_OS01G22520.1) = any of LPDE3-1 (LOC_OS01G22520.1) (LOC544237), LPDE3-1 (LOC_OS01G22520.1) (LOC101245444)
  PDH E1 heterotetramer = complex of 2 Ghost homologue of PDHE1A, 2 Ghost homologue of PDHE1B, 2 FAD
  PDH E2 trimer = complex of 3 Ghost homologue of PDHE2
Leads on, in another pathway, to: oxaloacetate + acetyl-CoA + H2O => citrate + CoA-SH

Genes (2): LOC101245444, LOC544237

These steps make up the pathway: Mitochondrial pyruvate metabolism
Plant Reactome R-SLY-1119351; GO: pyruvate catabolic process (GO:0042867)

Part of: Generation of precursor metabolites and energy